Quorum sensing - Methylomagnum ishizawai
KEGG pathway misz02024
Organism: Methylomagnum ishizawai (Prokaryotes > Bacteria > other Gammaproteobacteria > Methylomagnum)
Projected from a reference pathway through KEGG orthologs, so not all of it need apply to this organism.
Class: Cellular Processes > Cellular community - prokaryotes

Quorum sensing (QS) is a regulatory system that allows bacteria to share information about cell density and adjust gene expression accordingly. All QS bacteria produce and release chemical signal molecules called autoinducers (AIs) that increase in concentration as a function of cell density. The most commonly studied AIs belong to one of the following three categories: acylated homoserine lactones, also referred to as AI-1, used by Gram-negative bacteria; peptide signals, used by Gram-positive bacteria; and AI-2, used by both Gram-negative and Gram-positive bacteria. QS can be divided into at least 4 steps: production of AIs by the bacterial cell; release of AIs, either actively or passively, into the surrounding environment; recognition of AIs by specific receptors; and leading to changes in gene regulation once they exceed a threshold concentration. The processes controlled by QS include virulence, competence, conjugation, antibiotic production, motility, sporulation, and biofilm formation.

Interactions and regulation (reference wiring, genes placed by orthology):
* Key: -> activation, -| inhibition, => induced expression, =| repressed expression, --- binding, -+- dissociation, ..> indirect effect, -/- lost interaction, ... state change.
* clp/MishRS11D_07410 [crp] => np20

Genes:
* hfq (MishRS11D_31890): RNA-binding protein Hfq [K03666]
* MishRS11D_36340: anthranilate synthase component I [K01657; EC 4.1.3.27]
* trpG (MishRS11D_36330): anthranilate synthase component 2 [K01658; EC 4.1.3.27]
* aroG (MishRS11D_19710): phospho-2-dehydro-3-deoxyheptonate aldolase, Phe-sensitive [K01626; EC 2.5.1.54]
* yfhA (MishRS11D_17790): two-component system response regulator GlrR [K07715]
* kdpE (MishRS11D_00660): DNA-binding response regulator [K07667]
* lsrG (MishRS11D_34870): (4S)-4-hydroxy-5-phosphonooxypentane-2,3-dione isomerase [K11530; EC 5.3.1.32]
* MishRS11D_00970: ABC transporter permease [K01999]
* MishRS11D_00950: branched-chain amino acid ABC transporter permease [K01997]
* MishRS11D_00960: branched-chain amino acid ABC transporter permease [K01998]
* MishRS11D_00940: ABC transporter ATP-binding protein [K01995]
* MishRS11D_00980: ABC transporter ATP-binding protein [K01996]
* MishRS11D_19200: long-chain-fatty-acid--CoA ligase [K01897; EC 6.2.1.3]
* clp (MishRS11D_04240): CRP-like protein Clp [K10914]
* MishRS11D_07410: Crp/Fnr family transcriptional regulator [K10914]
* np20 (MishRS11D_08110): transcriptional repressor [K09823]
* ribD (MishRS11D_11370): riboflavin biosynthesis protein RibD [K11752; EC 3.5.4.26, 1.1.1.193]
* MishRS11D_09560: RND transporter [K18139]
* MishRS11D_12000: RND transporter [K18139]
* hbpA (MishRS11D_08220): ABC transporter substrate-binding protein [K02035]
* oppB (MishRS11D_08240): peptide ABC transporter permease [K02033]
* MishRS11D_08250: peptide ABC transporter permease [K02034]
* MishRS11D_37580: ABC transporter ATP-binding protein [K02031]
* yidC (MishRS11D_41310): membrane protein insertase YidC [K03217]
* secE (MishRS11D_36810): protein translocase subunit SecE [K03073]
* secG (MishRS11D_19440): preprotein translocase subunit SecG [K03075]
* secY (MishRS11D_09470): protein translocase subunit SecY [K03076]
* MishRS11D_19460: hypothetical protein [K03210]
* secA (MishRS11D_29800): protein translocase subunit SecA [K03070; EC 7.4.2.8]
* MishRS11D_11060: hypothetical protein [K03110]
* secB (MishRS11D_10190): protein-export protein SecB [K03071]
* ffh (MishRS11D_20620): signal recognition particle protein [K03106; EC 3.6.5.4]
* MishRS11D_29490: phospholipase C [K01114; EC 3.1.4.3]
